PRKAG1: predicted functional interactions
Reactome functional interaction network. Organism: Homo sapiens.

PRKAG1 has a predicted functional interaction (classifier score) with ACACA (0.89), HSPA1A (0.89), STK33 (0.89).